One subsystem of EMBL GEMs Actinomyces nasicola KPR 1, a genome-scale metabolic model of Actinomyces nasicola KPR 1: 19 reactions and 18 genes.
The model file names no subsystems; reactions are grouped by the subsystem or pathway that their identifiers have in BiGG, VMH, KEGG or MetaCyc, so a group may be only a fragment of its pathway.

1. 3-deoxy-D-arabino-heptulosonate 7-phosphate synthetase, EC 2.5.1.54
   D-Erythrose 4-phosphate + H2O + Phosphoenolpyruvate → 2-Dehydro-3-deoxy-D-arabino-heptonate 7-phosphate + Phosphate  (cytosol)
   Genes: WP_092563433.1

2. 3-dehydroquinate synthase, EC 4.2.3.4
   2-Dehydro-3-deoxy-D-arabino-heptonate 7-phosphate → 3-Dehydroquinate + Phosphate  (cytosol)
   Genes: WP_092563910.1

3. 3-dehydroquinate dehydratase, irreversible, EC 4.2.1.10
   3-Dehydroquinate → 3-Dehydroshikimate + H2O  (cytosol)
   Genes: WP_092563913.1

4. Shikimate dehydrogenase, EC 1.1.1.282
   3-Dehydroshikimate + H+ + Nicotinamide adenine dinucleotide phosphate - reduced ⇌ Nicotinamide adenine dinucleotide phosphate + Shikimate  (cytosol)
   Genes: WP_092563907.1

5. Shikimate kinase, EC 2.7.1.71
   ATP + Shikimate → ADP + H+ + Shikimate 5-phosphate  (cytosol)
   Genes: WP_092564463.1

6. 3-phosphoshikimate 1-carboxyvinyltransferase, EC 2.5.1.19
   Phosphoenolpyruvate + Shikimate 5-phosphate ⇌ 5-O-(1-Carboxyvinyl)-3-phosphoshikimate + Phosphate  (cytosol)
   Genes: WP_092563904.1

7. Chorismate synthase, EC 4.2.3.5
   5-O-(1-Carboxyvinyl)-3-phosphoshikimate → Chorismate + Phosphate  (cytosol)
   Genes: WP_092564466.1

8. Anthranilate synthase, EC 4.1.3.27
   Chorismate + L-Glutamine → Anthranilate + L-Glutamate + H+ + Pyruvate  (cytosol)
   Genes: WP_092564565.1

9. Anthranilate phosphoribosyltransferase, EC 2.4.2.18
   Anthranilate + 5-Phospho-alpha-D-ribose 1-diphosphate → Diphosphate + N-(5-Phospho-D-ribosyl)anthranilate  (cytosol)
   Genes: WP_092561425.1

10. Phosphoribosylanthranilate isomerase (irreversible), EC 5.3.1.24
   N-(5-Phospho-D-ribosyl)anthranilate → 1-(2-Carboxyphenylamino)-1-deoxy-D-ribulose 5-phosphate  (cytosol)
   Genes: WP_092564701.1

11. Indole-3-glycerol-phosphate synthase, EC 4.1.1.48
   1-(2-Carboxyphenylamino)-1-deoxy-D-ribulose 5-phosphate + H+ → C'-(3-Indolyl)-glycerol 3-phosphate + CO2 + H2O  (cytosol)
   Genes: WP_092564559.1

12. Tryptophan synthase (indoleglycerol phosphate), EC 4.2.1.20
   C'-(3-Indolyl)-glycerol 3-phosphate + L-Serine → Glyceraldehyde 3-phosphate + H2O + L-Tryptophan  (cytosol)
   Genes: WP_092564557.1 and WP_092564611.1

13. Tryptophan synthase (indoleglycerol phosphate), EC 4.2.1.20
   C'-(3-Indolyl)-glycerol 3-phosphate → Glyceraldehyde 3-phosphate + Indole  (cytosol)
   Genes: WP_092564557.1 and WP_092564611.1

14. Tryptophan synthase (indole), EC 4.2.1.20
   Indole + L-Serine → H2O + L-Tryptophan  (cytosol)
   Genes: WP_092564557.1 and WP_092564611.1

15. Phenylalanine transaminase, EC 2.6.1.9
   2-Oxoglutarate + L-Phenylalanine ⇌ L-Glutamate + Phenylpyruvate  (cytosol)
   Genes: WP_092565574.1 or WP_092566227.1

16. Tyrosine transaminase, EC 2.6.1.1, 2.6.1.5, 2.6.1.57
   2-Oxoglutarate + L-Tyrosine ⇌ 3-(4-Hydroxyphenyl)pyruvate + L-Glutamate  (cytosol)
   Genes: WP_092566227.1

17. Chorismate mutase, EC 5.4.99.5
   Chorismate → Prephenate  (cytosol)
   Genes: WP_092562084.1 or WP_092565332.1

18. Prephenate dehydrogenase, EC 1.3.1.12
   Nicotinamide adenine dinucleotide + Prephenate → 3-(4-Hydroxyphenyl)pyruvate + CO2 + Nicotinamide adenine dinucleotide - reduced  (cytosol)
   Genes: WP_092561575.1 or WP_092563904.1 or WP_092565332.1

19. Prephenate dehydratase, EC 4.2.1.91
   H+ + Prephenate → CO2 + H2O + Phenylpyruvate  (cytosol)
   Genes: WP_092562084.1

Genes: WP_092561425.1, WP_092564565.1, WP_092562084.1, WP_092565332.1, WP_092564466.1, WP_092563433.1, WP_092563910.1, WP_092563913.1, WP_092564559.1, WP_092565574.1, WP_092566227.1, WP_092561575.1, WP_092563904.1, WP_092564701.1, WP_092563907.1, WP_092564463.1, WP_092564557.1, WP_092564611.1

Subsystem: Tyrosine, Tryptophan, and Phenylalanine Metabolism